AGORA2 Enterococcus mundtii QU 25: Galactose metabolism
Organism: Enterococcus mundtii QU 25
10 reactions and 13 genes.

reaction | equation | compartment | EC | gene rule | PMID
6PGALSZ: 6-phospho-beta-galactosidase | H2O + Lactose 6-phosphate ⇌ 6-Phospho-D-galactose + D-glucose | cytosol | 3.2.1.85 | - | -
6PGALSZ2i: 6-phospho-beta-galactosidase | H2O + Lactose 6-phosphate ⇌ 6-Phospho-D-galactose + beta D-glucose | cytosol | 3.2.1.85 | EMQU_RS08090 | -
GAL6PI: galactose-6-phosphate isomerase | 6-Phospho-D-galactose ⇌ D-Tagatose 6-phosphate | cytosol | 5.3.1.26 | - | -
LACZ: b-galactosidase | H2O + Lactose → D-Galactose + D-glucose | cytosol | 3.2.1.23 | EMQU_RS07805 or (EMQU_RS11195 or EMQU_RS11350) or EMQU_RS07800 | -
GALK: Galactokinase | ATP + D-Galactose → ADP + D-galactopyranose 1-phosphate + H+ | cytosol | 2.7.1.6 | EMQU_RS02515 | -
GALT: Galactose-1-Phosphate Uridylyltransferase | D-galactopyranose 1-phosphate + H+ + UTP ⇌ Diphosphate + UDP-D-galactose(2-) | cytosol | 2.7.7.10, 2.7.7.64 | EMQU_RS08435 | -
UDPG4E: UDPglucose 4-Epimerase | UDPglucose ⇌ UDP-D-galactose(2-) | cytosol | 5.1.3.2 | EMQU_RS04460 or EMQU_RS08440 | -
UGLT: UDPglucose-Hexose-1-Phosphate Uridylyltransferase | D-galactopyranose 1-phosphate + UDPglucose ⇌ D-Glucose 1-phosphate + UDP-D-galactose(2-) | cytosol | 2.7.7.12 | - | -
GALU: UTP-Glucose-1-Phosphate Uridylyltransferase | D-Glucose 1-phosphate + H+ + UTP ⇌ Diphosphate + UDPglucose | cytosol | 2.7.7.9 | EMQU_RS03175 or EMQU_RS09510 | -
TGBPA: Tagatose-bisphosphate aldolase | D-Tagatose 1,6-biphosphate ⇌ Dihydroxyacetone phosphate + Glyceraldehyde 3-phosphate | cytosol | 4.1.2.40 | EMQU_RS02305 or EMQU_RS02290 | -

Genes: EMQU_RS08090, EMQU_RS02515, EMQU_RS08435, EMQU_RS03175, EMQU_RS09510, EMQU_RS07805, EMQU_RS11195, EMQU_RS11350, EMQU_RS07800, EMQU_RS02305, EMQU_RS02290, EMQU_RS04460, EMQU_RS08440